# Sesquiterpenoid and triterpenoid biosynthesis - Peribacillus frigoritolerans
KEGG pathway pfri00909
Organism: Peribacillus frigoritolerans (Prokaryotes > Bacteria > Bacilli > Peribacillus)
Projected from a reference pathway through KEGG orthologs, so not all of it need apply to this organism.
Class: Metabolism > Metabolism of terpenoids and polyketides

Sesquiterpenoids (C15 terpenoids) are a group of terpenoids consisting of three isoprene units. They are derive from farnesyl diphosphate (FPP) and can be cyclized to produce various skeletal structures. Sesquiterpenoid biosynthesis begins with the loss of diphosphate from FPP under the action of sesquiterpene synthesis enzymes, generating an allylic cation that is highly susceptible to intramolecular attacks. Cyclization of the farnesyl cation may take place onto either of the remaining double bonds with the result that 6-, 10-, or 11-membered rings may be formed. Many sesquiterpenoids have been isolated from plants, fungi, marine organisms, and Streptomyces species. This map shows a few examples of acyclic and cyclic sesquiterpenoids.

Reactions
* trans,trans-Farnesyl diphosphate => Presqualene diphosphate. 2 trans,trans-Farnesyl diphosphate <=> Diphosphate + Presqualene diphosphate (R00702, EC 2.5.1.21). Catalysed by farnesyl-diphosphate farnesyltransferase: L8956_16630.
* Presqualene diphosphate => Squalene. Presqualene diphosphate + NADPH + H+ <=> Diphosphate + Squalene + NADP+ (R02872, EC 2.5.1.21). Catalysed by farnesyl-diphosphate farnesyltransferase: L8956_16630.
